# Protein biosynthesis > organelle machinery > mitochondrial ribosome > large ribosomal subunit proteome > component mtRPL27

Organism: Zoysia japonica ssp. nagirizaki
Source: MapMan bin assignment (PLAZA 5.0)

Genes assigned to this bin (1):
- Zjn_sc00020.1.g03580.1.cf.mkhc

Identifier: 17.7.1.1.24
Parent bin: Protein biosynthesis > organelle machinery > mitochondrial ribosome > large ribosomal subunit proteome
